Lelliottia_amnigena_S20_bc20_testmultiplegenomes (TheMEMOLab/SalmonMicrobialGenomeAtlas_SMGA): Purine metabolism
Organism: Lelliottia amnigena
79 reactions and 147 genes.
The model file names no subsystems; reactions are grouped by the subsystem or pathway that their identifiers have in BiGG, VMH, KEGG or MetaCyc, so a group may be only a fragment of its pathway.

reaction | equation | compartment | EC | gene rule | PMID
R_rxn00063: ATP diphosphohydrolase diphosphate forming | ATP + H2O => 2 H+ + Diphosphate + AMP | cytosol | 3.6.1.8 | Lelliottia_amnigena_S20_bc20__testmultiplegenomes.RAST.CDS.2664 or Lelliottia_amnigena_S20_bc20__testmultiplegenomes.RAST.CDS.7618 | -
R_rxn00065: ATP diphosphate lyase cyclizing 3 5 cyclic AMP forming | ATP => H+ + Diphosphate + CAMP | cytosol | 4.6.1.1 | Lelliottia_amnigena_S20_bc20__testmultiplegenomes.RAST.CDS.4030 or Lelliottia_amnigena_S20_bc20__testmultiplegenomes.RAST.CDS.4029 or Lelliottia_amnigena_S20_bc20__testmultiplegenomes.RAST.CDS.4027 or Lelliottia_amnigena_S20_bc20__testmultiplegenomes.RAST.CDS.4025 or Lelliottia_amnigena_S20_bc20__testmultiplegenomes.RAST.CDS.4031 or Lelliottia_amnigena_S20_bc20__testmultiplegenomes.RAST.CDS.4026 or Lelliottia_amnigena_S20_bc20__testmultiplegenomes.RAST.CDS.4028 | -
R_rxn00140: adenosine 3 5 phosphate 5 nucleotidohydrolase | H2O + CAMP <=> H+ + AMP | cytosol | 3.1.4.17, 3.1.4.53 | Lelliottia_amnigena_S20_bc20__testmultiplegenomes.RAST.CDS.3096 | -
R_rxn00095: P1 P4 bis5 adenosyl tetraphosphate nucleotidebisphosphohydrolase | H2O + P1,P4-Bis(5'-adenosyl) tetraphosphate => 2 ADP | cytosol | 3.6.1.41 | Lelliottia_amnigena_S20_bc20__testmultiplegenomes.RAST.CDS.5268 or Lelliottia_amnigena_S20_bc20__testmultiplegenomes.RAST.CDS.5267 | -
R_rxn00097: ATP AMP phosphotransferase | ATP + H+ + AMP <=> 2 ADP | cytosol | 2.7.4.3 | Lelliottia_amnigena_S20_bc20__testmultiplegenomes.RAST.CDS.94 or Lelliottia_amnigena_S20_bc20__testmultiplegenomes.RAST.CDS.93 or Lelliottia_amnigena_S20_bc20__testmultiplegenomes.RAST.CDS.95 | -
R_rxn00101: Urea amidohydrolase | H2O + 2 H+ + Urea => CO2 + 2 Ammonium | cytosol | 3.5.1.5 | ((Lelliottia_amnigena_S20_bc20__testmultiplegenomes.RAST.CDS.3131 or Lelliottia_amnigena_S20_bc20__testmultiplegenomes.RAST.CDS.3130) and Lelliottia_amnigena_S20_bc20__testmultiplegenomes.RAST.CDS.3142 and (Lelliottia_amnigena_S20_bc20__testmultiplegenomes.RAST.CDS.3139 or Lelliottia_amnigena_S20_bc20__testmultiplegenomes.RAST.CDS.3140) and Lelliottia_amnigena_S20_bc20__testmultiplegenomes.RAST.CDS.3141) or ((Lelliottia_amnigena_S20_bc20__testmultiplegenomes.RAST.CDS.3134 or Lelliottia_amnigena_S20_bc20__testmultiplegenomes.RAST.CDS.3133) and Lelliottia_amnigena_S20_bc20__testmultiplegenomes.RAST.CDS.3132 and (Lelliottia_amnigena_S20_bc20__testmultiplegenomes.RAST.CDS.3135 or Lelliottia_amnigena_S20_bc20__testmultiplegenomes.RAST.CDS.3137 or Lelliottia_amnigena_S20_bc20__testmultiplegenomes.RAST.CDS.3138 or Lelliottia_amnigena_S20_bc20__testmultiplegenomes.RAST.CDS.3136)) | -
R_rxn00114: ATP carbamate phosphotransferase | ATP + CO2 + Ammonium <=> 2 H+ + ADP + Carbamoyl phosphate | cytosol | 2.7.2.2 | Lelliottia_amnigena_S20_bc20__testmultiplegenomes.RAST.CDS.5543 or Lelliottia_amnigena_S20_bc20__testmultiplegenomes.RAST.CDS.5545 or Lelliottia_amnigena_S20_bc20__testmultiplegenomes.RAST.CDS.5544 | -
R_rxn00131: AMP phosphoribohydrolase | H2O + AMP <=> Adenine + Alpha-D-Ribose 5-phosphate | cytosol | 3.2.2.4 | Lelliottia_amnigena_S20_bc20__testmultiplegenomes.RAST.CDS.1618 or Lelliottia_amnigena_S20_bc20__testmultiplegenomes.RAST.CDS.1619 or Lelliottia_amnigena_S20_bc20__testmultiplegenomes.RAST.CDS.1617 | -
R_rxn00139: AMP diphosphate phospho D ribosyltransferase | Adenine + 5-Phospho-alpha-D-ribose 1-diphosphate => H+ + Diphosphate + AMP | cytosol | 2.4.2.7, 2.4.2.8 | Lelliottia_amnigena_S20_bc20__testmultiplegenomes.RAST.CDS.102 | -
R_rxn01138: Adenosine phosphate alpha D ribosyltransferase | Phosphate + Adenosine <=> Adenine + Alpha-D-Ribose 1-phosphate | cytosol | 2.4.2.1 | Lelliottia_amnigena_S20_bc20__testmultiplegenomes.RAST.CDS.5379 | -
R_rxn01859: Deoxyadenosine orthophosphate ribosyltransferase | Phosphate + Deoxyadenosine <=> Adenine + 2-Deoxy-D-ribose 1-phosphate | cytosol | 2.4.2.1 | Lelliottia_amnigena_S20_bc20__testmultiplegenomes.RAST.CDS.5379 | -
R_rxn01446: Deoxyguanosine orthophosphate ribosyltransferase | Phosphate + Deoxyguanosine <=> Guanine + 2-Deoxy-D-ribose 1-phosphate | cytosol | 2.4.2.1, 2.4.2.4 | Lelliottia_amnigena_S20_bc20__testmultiplegenomes.RAST.CDS.5379 | -
R_rxn01985: Deoxyinosine orthophosphate ribosyltransferase | Phosphate + Deoxyinosine <=> Hypoxanthine + 2-Deoxy-D-ribose 1-phosphate | cytosol | 2.4.2.1, 2.4.2.4 | Lelliottia_amnigena_S20_bc20__testmultiplegenomes.RAST.CDS.5379 | -
R_rxn00836: IMP diphosphate phospho D ribosyltransferase | 5-Phospho-alpha-D-ribose 1-diphosphate + Hypoxanthine => H+ + Diphosphate + IMP | cytosol | 2.4.2.8 | Lelliottia_amnigena_S20_bc20__testmultiplegenomes.RAST.CDS.5073 | -
R_rxn00831: Inosine 5 monophosphate phosphohydrolase | H2O + IMP => Phosphate + Inosine | cytosol | 3.1.3.5, 3.1.3.99 | (Lelliottia_amnigena_S20_bc20__testmultiplegenomes.RAST.CDS.2626 or Lelliottia_amnigena_S20_bc20__testmultiplegenomes.RAST.CDS.2627) or (Lelliottia_amnigena_S20_bc20__testmultiplegenomes.RAST.CDS.7657 or Lelliottia_amnigena_S20_bc20__testmultiplegenomes.RAST.CDS.77 or Lelliottia_amnigena_S20_bc20__testmultiplegenomes.RAST.CDS.79 or Lelliottia_amnigena_S20_bc20__testmultiplegenomes.RAST.CDS.78 or Lelliottia_amnigena_S20_bc20__testmultiplegenomes.RAST.CDS.7659 or Lelliottia_amnigena_S20_bc20__testmultiplegenomes.RAST.CDS.76 or Lelliottia_amnigena_S20_bc20__testmultiplegenomes.RAST.CDS.7658) or (Lelliottia_amnigena_S20_bc20__testmultiplegenomes.RAST.CDS.2627 or Lelliottia_amnigena_S20_bc20__testmultiplegenomes.RAST.CDS.4070 or Lelliottia_amnigena_S20_bc20__testmultiplegenomes.RAST.CDS.915 or Lelliottia_amnigena_S20_bc20__testmultiplegenomes.RAST.CDS.916 or Lelliottia_amnigena_S20_bc20__testmultiplegenomes.RAST.CDS.914 or Lelliottia_amnigena_S20_bc20__testmultiplegenomes.RAST.CDS.2626 or Lelliottia_amnigena_S20_bc20__testmultiplegenomes.RAST.CDS.4071) | -
R_rxn00835: ATP inosine 5 phosphotransferase | ATP + Inosine => H+ + ADP + IMP | cytosol | 2.7.1.73 | Lelliottia_amnigena_S20_bc20__testmultiplegenomes.RAST.CDS.86 or Lelliottia_amnigena_S20_bc20__testmultiplegenomes.RAST.CDS.89 or Lelliottia_amnigena_S20_bc20__testmultiplegenomes.RAST.CDS.87 or Lelliottia_amnigena_S20_bc20__testmultiplegenomes.RAST.CDS.88 | -
R_rxn00832: IMP 1 2 hydrolase decyclizing | H2O + IMP <=> 5-Formamido-1-(5-phospho-D-ribosyl)imidazole-4-carboxamide | cytosol | 2.1.2.3, 3.5.4.10 | Lelliottia_amnigena_S20_bc20__testmultiplegenomes.RAST.CDS.4725 | -
R_rxn03137: 10 Formyltetrahydrofolate 5 phosphoribosyl 5 amino 4 imidazolecarboxamide formyltransferase | 10-Formyltetrahydrofolate + 5-Amino-1-(5-Phospho-D-ribosyl)imidazole-4-carboxamide <=> 5,6,7,8-Tetrahydrofolate + 5-Formamido-1-(5-phospho-D-ribosyl)imidazole-4-carboxamide | cytosol | 2.1.2.3 | Lelliottia_amnigena_S20_bc20__testmultiplegenomes.RAST.CDS.4725 | -
R_rxn03004: 10 Formyltetrahydrofolate 5 phosphoribosylglycinamide formyltransferase | 10-Formyltetrahydrofolate + N1-(5-Phospho-D-ribosyl)glycinamide <=> H+ + 5,6,7,8-Tetrahydrofolate + N2-Formyl-N1-(5-phospho-D-ribosyl)glycinamide | cytosol | 2.1.2.2 | Lelliottia_amnigena_S20_bc20__testmultiplegenomes.RAST.CDS.921 | -
R_rxn00834: IMP NAD plus oxidoreductase | H2O + NAD+ + IMP <=> H+ + NADH + Xanthosine 5'-phosphate | cytosol | 1.1.1.205 | Lelliottia_amnigena_S20_bc20__testmultiplegenomes.RAST.CDS.894 | -
R_rxn00917: Xanthosine 5 phosphate L glutamine amido ligase AMP forming | ATP + H2O + L-Glutamine + Xanthosine 5'-phosphate => 3 H+ + Diphosphate + AMP + L-Glutamate + GMP | cytosol | 6.3.5.2 | Lelliottia_amnigena_S20_bc20__testmultiplegenomes.RAST.CDS.895 or Lelliottia_amnigena_S20_bc20__testmultiplegenomes.RAST.CDS.895 | -
R_rxn00239: ATP GMP phosphotransferase | ATP + H+ + GMP <=> ADP + GDP | cytosol | 2.7.4.8 | Lelliottia_amnigena_S20_bc20__testmultiplegenomes.RAST.CDS.4460 or Lelliottia_amnigena_S20_bc20__testmultiplegenomes.RAST.CDS.4459 | -
R_rxn00837: inosine 5 phosphate NADP plus oxidoreductase aminating | 2 H+ + NADPH + GMP => Ammonium + NADP+ + IMP | cytosol | 1.6.6.8, 1.7.1.7 | Lelliottia_amnigena_S20_bc20__testmultiplegenomes.RAST.CDS.5136 or Lelliottia_amnigena_S20_bc20__testmultiplegenomes.RAST.CDS.5135 or Lelliottia_amnigena_S20_bc20__testmultiplegenomes.RAST.CDS.5137 or Lelliottia_amnigena_S20_bc20__testmultiplegenomes.RAST.CDS.5138 | -
R_rxn00838: IMP L aspartate ligase GDP forming | GTP + L-Aspartate + IMP => 2 H+ + Phosphate + GDP + N6-(1,2-Dicarboxyethyl)-AMP | cytosol | 6.3.4.4 | Lelliottia_amnigena_S20_bc20__testmultiplegenomes.RAST.CDS.5708 or Lelliottia_amnigena_S20_bc20__testmultiplegenomes.RAST.CDS.5707 or Lelliottia_amnigena_S20_bc20__testmultiplegenomes.RAST.CDS.5704 or Lelliottia_amnigena_S20_bc20__testmultiplegenomes.RAST.CDS.5706 | -
R_rxn00800: N6 1 2 dicarboxyethylAMP AMP lyase fumarate forming | N6-(1,2-Dicarboxyethyl)-AMP <=> AMP + Fumarate | cytosol | 4.3.2.2 | (Lelliottia_amnigena_S20_bc20__testmultiplegenomes.RAST.CDS.7192 or Lelliottia_amnigena_S20_bc20__testmultiplegenomes.RAST.CDS.7193 or Lelliottia_amnigena_S20_bc20__testmultiplegenomes.RAST.CDS.7194) or (Lelliottia_amnigena_S20_bc20__testmultiplegenomes.RAST.CDS.7194 or Lelliottia_amnigena_S20_bc20__testmultiplegenomes.RAST.CDS.7192 or Lelliottia_amnigena_S20_bc20__testmultiplegenomes.RAST.CDS.7193) | -
R_rxn03136: 1 5 Phosphoribosyl 5 amino 4 N succinocarboxamide imidazole AMP lyase | (S)-2-[5-Amino-1-(5-phospho-D-ribosyl)imidazole-4-carboxamido]succinate <=> H+ + Fumarate + 5-Amino-1-(5-Phospho-D-ribosyl)imidazole-4-carboxamide | cytosol | 4.3.2.2 | Lelliottia_amnigena_S20_bc20__testmultiplegenomes.RAST.CDS.7192 or Lelliottia_amnigena_S20_bc20__testmultiplegenomes.RAST.CDS.7193 or Lelliottia_amnigena_S20_bc20__testmultiplegenomes.RAST.CDS.7194 | -
R_rxn03039: 1 5 Phosphoribosyl 5 amino 4 imidazolecarboxamide pyrophosphate phosphoribosyltransferase | H+ + Diphosphate + 5-Amino-1-(5-Phospho-D-ribosyl)imidazole-4-carboxamide <=> 5-Phospho-alpha-D-ribose 1-diphosphate + 5a4icamide | cytosol | 2.4.2.7 | Lelliottia_amnigena_S20_bc20__testmultiplegenomes.RAST.CDS.102 | -
R_rxn00790: 5 phosphoribosylamine diphosphate phospho alpha D ribosyltransferase glutamate amidating | H2O + L-Glutamine + 5-Phospho-alpha-D-ribose 1-diphosphate => H+ + Diphosphate + L-Glutamate + 5-Phospho-beta-D-ribosylamine | cytosol | 2.4.2.14 | Lelliottia_amnigena_S20_bc20__testmultiplegenomes.RAST.CDS.1121 or Lelliottia_amnigena_S20_bc20__testmultiplegenomes.RAST.CDS.1120 or Lelliottia_amnigena_S20_bc20__testmultiplegenomes.RAST.CDS.1119 or Lelliottia_amnigena_S20_bc20__testmultiplegenomes.RAST.CDS.1118 | -
R_rxn02895: 5 Phospho D ribosylamine glycine ligase ADP forming | ATP + Glycine + 5-Phospho-beta-D-ribosylamine => H+ + ADP + Phosphate + N1-(5-Phospho-D-ribosyl)glycinamide | cytosol | 6.3.4.13 | Lelliottia_amnigena_S20_bc20__testmultiplegenomes.RAST.CDS.4723 or Lelliottia_amnigena_S20_bc20__testmultiplegenomes.RAST.CDS.4724 | -
R_rxn00915: GMP diphosphate 5 phospho alpha D ribosyltransferase | 5-Phospho-alpha-D-ribose 1-diphosphate + Guanine => H+ + Diphosphate + GMP | cytosol | 2.4.2.22, 2.4.2.7, 2.4.2.8 | Lelliottia_amnigena_S20_bc20__testmultiplegenomes.RAST.CDS.5073 or Lelliottia_amnigena_S20_bc20__testmultiplegenomes.RAST.CDS.415 | -
R_rxn00913: Guanosine 5 monophosphate phosphohydrolase | H2O + GMP => Phosphate + Guanosine | cytosol | 3.1.3.5 | (Lelliottia_amnigena_S20_bc20__testmultiplegenomes.RAST.CDS.2626 or Lelliottia_amnigena_S20_bc20__testmultiplegenomes.RAST.CDS.2627) or (Lelliottia_amnigena_S20_bc20__testmultiplegenomes.RAST.CDS.76 or Lelliottia_amnigena_S20_bc20__testmultiplegenomes.RAST.CDS.7659 or Lelliottia_amnigena_S20_bc20__testmultiplegenomes.RAST.CDS.78 or Lelliottia_amnigena_S20_bc20__testmultiplegenomes.RAST.CDS.7658 or Lelliottia_amnigena_S20_bc20__testmultiplegenomes.RAST.CDS.7657 or Lelliottia_amnigena_S20_bc20__testmultiplegenomes.RAST.CDS.79 or Lelliottia_amnigena_S20_bc20__testmultiplegenomes.RAST.CDS.77) or (Lelliottia_amnigena_S20_bc20__testmultiplegenomes.RAST.CDS.916 or Lelliottia_amnigena_S20_bc20__testmultiplegenomes.RAST.CDS.2626 or Lelliottia_amnigena_S20_bc20__testmultiplegenomes.RAST.CDS.914 or Lelliottia_amnigena_S20_bc20__testmultiplegenomes.RAST.CDS.4071 or Lelliottia_amnigena_S20_bc20__testmultiplegenomes.RAST.CDS.2627 or Lelliottia_amnigena_S20_bc20__testmultiplegenomes.RAST.CDS.4070 or Lelliottia_amnigena_S20_bc20__testmultiplegenomes.RAST.CDS.915) | -
R_rxn00914: ATP guanosine 5 phosphotransferase | ATP + Guanosine => H+ + ADP + GMP | cytosol | 2.7.1.73 | Lelliottia_amnigena_S20_bc20__testmultiplegenomes.RAST.CDS.86 or Lelliottia_amnigena_S20_bc20__testmultiplegenomes.RAST.CDS.89 or Lelliottia_amnigena_S20_bc20__testmultiplegenomes.RAST.CDS.87 or Lelliottia_amnigena_S20_bc20__testmultiplegenomes.RAST.CDS.88 | -
R_rxn01548: guanosine phosphate alpha D ribosyltransferase | Phosphate + Guanosine <=> Alpha-D-Ribose 1-phosphate + Guanine | cytosol | 2.4.2.1, 2.4.2.15 | Lelliottia_amnigena_S20_bc20__testmultiplegenomes.RAST.CDS.5379 | -
R_rxn01225: Guanine aminohydrolase | H2O + H+ + Guanine => Ammonium + Xanthine | cytosol | 3.5.4.3 | Lelliottia_amnigena_S20_bc20__testmultiplegenomes.RAST.CDS.3847 or Lelliottia_amnigena_S20_bc20__testmultiplegenomes.RAST.CDS.3845 or Lelliottia_amnigena_S20_bc20__testmultiplegenomes.RAST.CDS.3846 | -
R_rxn01544: XMP pyrophosphate phosphoribosyltransferase | 5-Phospho-alpha-D-ribose 1-diphosphate + Xanthine => H+ + Diphosphate + Xanthosine 5'-phosphate | cytosol | 2.4.2.22, 2.4.2.8 | Lelliottia_amnigena_S20_bc20__testmultiplegenomes.RAST.CDS.415 | -
R_rxn01961: Xanthosine 5 phosphate phosphohydrolase | H2O + Xanthosine 5'-phosphate => Phosphate + Xanthosine | cytosol | 3.1.3.5 | (Lelliottia_amnigena_S20_bc20__testmultiplegenomes.RAST.CDS.2627 or Lelliottia_amnigena_S20_bc20__testmultiplegenomes.RAST.CDS.2626) or (Lelliottia_amnigena_S20_bc20__testmultiplegenomes.RAST.CDS.7657 or Lelliottia_amnigena_S20_bc20__testmultiplegenomes.RAST.CDS.77 or Lelliottia_amnigena_S20_bc20__testmultiplegenomes.RAST.CDS.79 or Lelliottia_amnigena_S20_bc20__testmultiplegenomes.RAST.CDS.7659 or Lelliottia_amnigena_S20_bc20__testmultiplegenomes.RAST.CDS.78 or Lelliottia_amnigena_S20_bc20__testmultiplegenomes.RAST.CDS.76 or Lelliottia_amnigena_S20_bc20__testmultiplegenomes.RAST.CDS.7658) or (Lelliottia_amnigena_S20_bc20__testmultiplegenomes.RAST.CDS.2627 or Lelliottia_amnigena_S20_bc20__testmultiplegenomes.RAST.CDS.4070 or Lelliottia_amnigena_S20_bc20__testmultiplegenomes.RAST.CDS.915 or Lelliottia_amnigena_S20_bc20__testmultiplegenomes.RAST.CDS.2626 or Lelliottia_amnigena_S20_bc20__testmultiplegenomes.RAST.CDS.916 or Lelliottia_amnigena_S20_bc20__testmultiplegenomes.RAST.CDS.914 or Lelliottia_amnigena_S20_bc20__testmultiplegenomes.RAST.CDS.4071) | -
R_rxn01649: Xanthosine orthophosphate ribosyltransferase | Phosphate + Xanthosine <=> Alpha-D-Ribose 1-phosphate + Xanthine | cytosol | 2.4.2.-, 2.4.2.1 | Lelliottia_amnigena_S20_bc20__testmultiplegenomes.RAST.CDS.5379 | -
R_rxn01358: inosine phosphate alpha D ribosyltransferase | Phosphate + Inosine <=> Alpha-D-Ribose 1-phosphate + Hypoxanthine | cytosol | 2.4.2.1, 2.4.2.15 | Lelliottia_amnigena_S20_bc20__testmultiplegenomes.RAST.CDS.5379 | -
R_rxn00132: Adenosine 5 monophosphate phosphohydrolase | H2O + AMP => Phosphate + Adenosine | cytosol | 3.1.3.5 | (Lelliottia_amnigena_S20_bc20__testmultiplegenomes.RAST.CDS.8108 or Lelliottia_amnigena_S20_bc20__testmultiplegenomes.RAST.CDS.8109 or Lelliottia_amnigena_S20_bc20__testmultiplegenomes.RAST.CDS.8107) or (Lelliottia_amnigena_S20_bc20__testmultiplegenomes.RAST.CDS.3664 or Lelliottia_amnigena_S20_bc20__testmultiplegenomes.RAST.CDS.3665) or (Lelliottia_amnigena_S20_bc20__testmultiplegenomes.RAST.CDS.2626 or Lelliottia_amnigena_S20_bc20__testmultiplegenomes.RAST.CDS.2627) or (Lelliottia_amnigena_S20_bc20__testmultiplegenomes.RAST.CDS.79 or Lelliottia_amnigena_S20_bc20__testmultiplegenomes.RAST.CDS.77 or Lelliottia_amnigena_S20_bc20__testmultiplegenomes.RAST.CDS.7657 or Lelliottia_amnigena_S20_bc20__testmultiplegenomes.RAST.CDS.7658 or Lelliottia_amnigena_S20_bc20__testmultiplegenomes.RAST.CDS.76 or Lelliottia_amnigena_S20_bc20__testmultiplegenomes.RAST.CDS.7659 or Lelliottia_amnigena_S20_bc20__testmultiplegenomes.RAST.CDS.78) | -
R_rxn01137: Adenosine aminohydrolase | H2O + H+ + Adenosine => Ammonium + Inosine | cytosol | 3.5.4.4 | Lelliottia_amnigena_S20_bc20__testmultiplegenomes.RAST.CDS.6743 or Lelliottia_amnigena_S20_bc20__testmultiplegenomes.RAST.CDS.6745 or Lelliottia_amnigena_S20_bc20__testmultiplegenomes.RAST.CDS.6744 | -
R_rxn00236: GDP phosphohydrolase | H2O + GDP => 2 H+ + Phosphate + GMP | cytosol | 3.6.1.42, 3.6.1.5, 3.6.1.6 | Lelliottia_amnigena_S20_bc20__testmultiplegenomes.RAST.CDS.4535 or Lelliottia_amnigena_S20_bc20__testmultiplegenomes.RAST.CDS.4536 | -
R_rxn00237: ATP GDP phosphotransferase | ATP + GDP <=> ADP + GTP | cytosol | 2.7.4.6 | Lelliottia_amnigena_S20_bc20__testmultiplegenomes.RAST.CDS.874 | -
R_rxn00241: GTP phosphohydrolase | H2O + GTP => H+ + Phosphate + GDP | cytosol | 3.6.1.15, 3.6.1.5, 3.6.5.1 | Lelliottia_amnigena_S20_bc20__testmultiplegenomes.RAST.CDS.4957 or Lelliottia_amnigena_S20_bc20__testmultiplegenomes.RAST.CDS.4955 or Lelliottia_amnigena_S20_bc20__testmultiplegenomes.RAST.CDS.4956 | -
R_rxn00301: GTP diphosphohydrolase diphosphate forming | H2O + GTP => 2 H+ + Diphosphate + GMP | cytosol | 3.6.1.19, 3.6.1.8 | Lelliottia_amnigena_S20_bc20__testmultiplegenomes.RAST.CDS.2664 | -
R_rxn00303: ATP GTP 3 diphosphotransferase | ATP + GTP => 2 H+ + AMP + Guanosine 3'-diphosphate 5'-triphosphate | cytosol | 2.7.6.5 | (Lelliottia_amnigena_S20_bc20__testmultiplegenomes.RAST.CDS.2666 or Lelliottia_amnigena_S20_bc20__testmultiplegenomes.RAST.CDS.2665 or Lelliottia_amnigena_S20_bc20__testmultiplegenomes.RAST.CDS.2667) or (Lelliottia_amnigena_S20_bc20__testmultiplegenomes.RAST.CDS.4457 or Lelliottia_amnigena_S20_bc20__testmultiplegenomes.RAST.CDS.4453 or Lelliottia_amnigena_S20_bc20__testmultiplegenomes.RAST.CDS.4454 or Lelliottia_amnigena_S20_bc20__testmultiplegenomes.RAST.CDS.4455 or Lelliottia_amnigena_S20_bc20__testmultiplegenomes.RAST.CDS.4456) | -
R_rxn02449: guanosine 3 diphosphate 5 triphosphate 5 phosphohydrolase | H2O + Guanosine 3'-diphosphate 5'-triphosphate => H+ + Phosphate + Guanosine 3',5'-bis(diphosphate) | cytosol | 3.6.1.11, 3.6.1.40 | Lelliottia_amnigena_S20_bc20__testmultiplegenomes.RAST.CDS.4071 or Lelliottia_amnigena_S20_bc20__testmultiplegenomes.RAST.CDS.4070 | -
R_rxn00242: guanosine 3 5 bisdiphosphate 3 diphosphohydrolase | H2O + Guanosine 3',5'-bis(diphosphate) => Diphosphate + GDP | cytosol | 3.1.7.2 | Lelliottia_amnigena_S20_bc20__testmultiplegenomes.RAST.CDS.4456 or Lelliottia_amnigena_S20_bc20__testmultiplegenomes.RAST.CDS.4457 or Lelliottia_amnigena_S20_bc20__testmultiplegenomes.RAST.CDS.4455 or Lelliottia_amnigena_S20_bc20__testmultiplegenomes.RAST.CDS.4454 or Lelliottia_amnigena_S20_bc20__testmultiplegenomes.RAST.CDS.4453 | -
R_rxn00304: GTP pyruvate 2 O phosphotransferase | Pyruvate + GTP => H+ + Phosphoenolpyruvate + GDP | cytosol | 2.7.1.40 | Lelliottia_amnigena_S20_bc20__testmultiplegenomes.RAST.CDS.6887 or Lelliottia_amnigena_S20_bc20__testmultiplegenomes.RAST.CDS.6883 or Lelliottia_amnigena_S20_bc20__testmultiplegenomes.RAST.CDS.6886 or Lelliottia_amnigena_S20_bc20__testmultiplegenomes.RAST.CDS.1981 or Lelliottia_amnigena_S20_bc20__testmultiplegenomes.RAST.CDS.6884 or Lelliottia_amnigena_S20_bc20__testmultiplegenomes.RAST.CDS.6885 | -
R_rxn00840: dATP pyruvate 2 O phosphotransferase | Pyruvate + DATP <=> H+ + Phosphoenolpyruvate + DADP | cytosol | 2.7.1.40 | Lelliottia_amnigena_S20_bc20__testmultiplegenomes.RAST.CDS.1981 or Lelliottia_amnigena_S20_bc20__testmultiplegenomes.RAST.CDS.6884 or Lelliottia_amnigena_S20_bc20__testmultiplegenomes.RAST.CDS.6887 or Lelliottia_amnigena_S20_bc20__testmultiplegenomes.RAST.CDS.6886 or Lelliottia_amnigena_S20_bc20__testmultiplegenomes.RAST.CDS.6883 or Lelliottia_amnigena_S20_bc20__testmultiplegenomes.RAST.CDS.6885 | -
R_rxn00839: ATP dADP phosphotransferase | ATP + DADP <=> ADP + DATP | cytosol | 2.7.4.6 | Lelliottia_amnigena_S20_bc20__testmultiplegenomes.RAST.CDS.874 | -
R_rxn01127: ATP dAMP phosphotransferase | ATP + H+ + DAMP <=> ADP + DADP | cytosol | 2.7.4.11, 2.7.4.3 | Lelliottia_amnigena_S20_bc20__testmultiplegenomes.RAST.CDS.94 or Lelliottia_amnigena_S20_bc20__testmultiplegenomes.RAST.CDS.95 or Lelliottia_amnigena_S20_bc20__testmultiplegenomes.RAST.CDS.93 | -
R_rxn01354: dGTP pyruvate 2 O phosphotransferase | Pyruvate + DGTP <=> H+ + Phosphoenolpyruvate + DGDP | cytosol | 2.7.1.40 | Lelliottia_amnigena_S20_bc20__testmultiplegenomes.RAST.CDS.6885 or Lelliottia_amnigena_S20_bc20__testmultiplegenomes.RAST.CDS.6883 or Lelliottia_amnigena_S20_bc20__testmultiplegenomes.RAST.CDS.6887 or Lelliottia_amnigena_S20_bc20__testmultiplegenomes.RAST.CDS.6886 or Lelliottia_amnigena_S20_bc20__testmultiplegenomes.RAST.CDS.1981 or Lelliottia_amnigena_S20_bc20__testmultiplegenomes.RAST.CDS.6884 | -
R_rxn01353: ATP dGDP phosphotransferase | ATP + DGDP <=> ADP + DGTP | cytosol | 2.7.4.6 | Lelliottia_amnigena_S20_bc20__testmultiplegenomes.RAST.CDS.874 | -
R_rxn01351: 2 Deoxyguanosine 5 triphosphate diphosphohydrolase | H2O + DGTP => 2 H+ + Diphosphate + DGMP | cytosol | 3.6.1.-, 3.6.1.19 | Lelliottia_amnigena_S20_bc20__testmultiplegenomes.RAST.CDS.2664 | -
R_rxn01445: 2 Deoxyguanosine 5 monophosphate phosphohydrolase | H2O + DGMP => Phosphate + Deoxyguanosine | cytosol | 3.1.3.5 | (Lelliottia_amnigena_S20_bc20__testmultiplegenomes.RAST.CDS.914 or Lelliottia_amnigena_S20_bc20__testmultiplegenomes.RAST.CDS.916 or Lelliottia_amnigena_S20_bc20__testmultiplegenomes.RAST.CDS.2626 or Lelliottia_amnigena_S20_bc20__testmultiplegenomes.RAST.CDS.4071 or Lelliottia_amnigena_S20_bc20__testmultiplegenomes.RAST.CDS.2627 or Lelliottia_amnigena_S20_bc20__testmultiplegenomes.RAST.CDS.915 or Lelliottia_amnigena_S20_bc20__testmultiplegenomes.RAST.CDS.4070) or (Lelliottia_amnigena_S20_bc20__testmultiplegenomes.RAST.CDS.2626 or Lelliottia_amnigena_S20_bc20__testmultiplegenomes.RAST.CDS.2627) or (Lelliottia_amnigena_S20_bc20__testmultiplegenomes.RAST.CDS.79 or Lelliottia_amnigena_S20_bc20__testmultiplegenomes.RAST.CDS.77 or Lelliottia_amnigena_S20_bc20__testmultiplegenomes.RAST.CDS.7657 or Lelliottia_amnigena_S20_bc20__testmultiplegenomes.RAST.CDS.7658 or Lelliottia_amnigena_S20_bc20__testmultiplegenomes.RAST.CDS.76 or Lelliottia_amnigena_S20_bc20__testmultiplegenomes.RAST.CDS.7659 or Lelliottia_amnigena_S20_bc20__testmultiplegenomes.RAST.CDS.78) | -
R_rxn01352: dGTP triphosphohydrolase | H2O + DGTP <=> Inorganic triphosphate + Deoxyguanosine | cytosol | 3.1.5.1 | Lelliottia_amnigena_S20_bc20__testmultiplegenomes.RAST.CDS.5012 or Lelliottia_amnigena_S20_bc20__testmultiplegenomes.RAST.CDS.5011 or Lelliottia_amnigena_S20_bc20__testmultiplegenomes.RAST.CDS.5010 or Lelliottia_amnigena_S20_bc20__testmultiplegenomes.RAST.CDS.5013 | -
R_rxn01509: ATP dGMP phosphotransferase | ATP + H+ + DGMP <=> ADP + DGDP | cytosol | 2.7.4.12, 2.7.4.8 | Lelliottia_amnigena_S20_bc20__testmultiplegenomes.RAST.CDS.4460 or Lelliottia_amnigena_S20_bc20__testmultiplegenomes.RAST.CDS.4459 | -
R_rxn00379: ATP sulfate adenylyltransferase | ATP + Sulfate <=> Diphosphate + Adenosine 5'-phosphosulfate | cytosol | 2.7.7.4 | (Lelliottia_amnigena_S20_bc20__testmultiplegenomes.RAST.CDS.2640 or Lelliottia_amnigena_S20_bc20__testmultiplegenomes.RAST.CDS.2641) or Lelliottia_amnigena_S20_bc20__testmultiplegenomes.RAST.CDS.2639 | -
R_rxn00361: ATP adenylylsulfate 3 phosphotransferase | ATP + Adenosine 5'-phosphosulfate => H+ + ADP + 3'-Phosphoadenylyl sulfate | cytosol | 2.7.1.25 | Lelliottia_amnigena_S20_bc20__testmultiplegenomes.RAST.CDS.2638 or Lelliottia_amnigena_S20_bc20__testmultiplegenomes.RAST.CDS.2637 | -
R_rxn00775: ADP ribose ribophosphohydrolase | H2O + ADPribose => 2 H+ + AMP + Alpha-D-Ribose 5-phosphate | cytosol | 3.6.1.-, 3.6.1.13, 3.6.1.21 | Lelliottia_amnigena_S20_bc20__testmultiplegenomes.RAST.CDS.3100 or Lelliottia_amnigena_S20_bc20__testmultiplegenomes.RAST.CDS.3099 | -
R_rxn01507: 2 Deoxyadenosine 5 monophosphate phosphohydrolase | H2O + DAMP => Phosphate + Deoxyadenosine | cytosol | 3.1.3.5 | (Lelliottia_amnigena_S20_bc20__testmultiplegenomes.RAST.CDS.79 or Lelliottia_amnigena_S20_bc20__testmultiplegenomes.RAST.CDS.77 or Lelliottia_amnigena_S20_bc20__testmultiplegenomes.RAST.CDS.7657 or Lelliottia_amnigena_S20_bc20__testmultiplegenomes.RAST.CDS.7658 or Lelliottia_amnigena_S20_bc20__testmultiplegenomes.RAST.CDS.7659 or Lelliottia_amnigena_S20_bc20__testmultiplegenomes.RAST.CDS.78 or Lelliottia_amnigena_S20_bc20__testmultiplegenomes.RAST.CDS.76) or (Lelliottia_amnigena_S20_bc20__testmultiplegenomes.RAST.CDS.2626 or Lelliottia_amnigena_S20_bc20__testmultiplegenomes.RAST.CDS.2627) or (Lelliottia_amnigena_S20_bc20__testmultiplegenomes.RAST.CDS.2627 or Lelliottia_amnigena_S20_bc20__testmultiplegenomes.RAST.CDS.915 or Lelliottia_amnigena_S20_bc20__testmultiplegenomes.RAST.CDS.4070 or Lelliottia_amnigena_S20_bc20__testmultiplegenomes.RAST.CDS.916 or Lelliottia_amnigena_S20_bc20__testmultiplegenomes.RAST.CDS.2626 or Lelliottia_amnigena_S20_bc20__testmultiplegenomes.RAST.CDS.914 or Lelliottia_amnigena_S20_bc20__testmultiplegenomes.RAST.CDS.4071) | -
R_rxn01858: Deoxyadenosine aminohydrolase | H2O + H+ + Deoxyadenosine => Ammonium + Deoxyinosine | cytosol | 3.5.4.4 | Lelliottia_amnigena_S20_bc20__testmultiplegenomes.RAST.CDS.6744 or Lelliottia_amnigena_S20_bc20__testmultiplegenomes.RAST.CDS.6745 or Lelliottia_amnigena_S20_bc20__testmultiplegenomes.RAST.CDS.6743 | -
R_rxn01962: XTP pyrophosphohydrolase | H2O + XTP => 2 H+ + Diphosphate + Xanthosine 5'-phosphate | cytosol | 3.6.1.-, 3.6.1.19, 3.6.1.66 | Lelliottia_amnigena_S20_bc20__testmultiplegenomes.RAST.CDS.2897 | -
R_rxn02517: ATP dIDP phosphotransferase | ATP + DIDP; 2'-deoxyinosine-5'-diphosphate(3-) <=> ADP + DITP(4-) | cytosol | 2.7.4.6 | Lelliottia_amnigena_S20_bc20__testmultiplegenomes.RAST.CDS.874 | -
R_rxn02518: 2 Deoxyinosine 5 triphosphate pyrophosphohydrolase | H2O + DITP(4-) => 2 H+ + Diphosphate + DIMP C10H12N4O7P | cytosol | 3.6.1.-, 3.6.1.19 | Lelliottia_amnigena_S20_bc20__testmultiplegenomes.RAST.CDS.2897 | -
R_rxn02521: 2 3 Cyclic AMP 3 nucleotidohydrolase | H2O + 2',3'-Cyclic AMP => H+ + 3 AMP | cytosol | 3.1.4.16 | Lelliottia_amnigena_S20_bc20__testmultiplegenomes.RAST.CDS.5642 or Lelliottia_amnigena_S20_bc20__testmultiplegenomes.RAST.CDS.5643 | -
R_rxn02937: 2 Formamido N1 5 phosphoribosylacetamidine cyclo ligase ADP forming | ATP + 2-(Formamido)-N1-(5-phospho-D-ribosyl)acetamidine => H+ + ADP + Phosphate + 5-amino-1-(5-phospho-D-ribosyl)imidazole | cytosol | 6.3.3.1 | Lelliottia_amnigena_S20_bc20__testmultiplegenomes.RAST.CDS.922 | -
R_rxn05114: 5 amino 1 5 phospho D ribosylimidazole carbon dioxide ligase ADP forming | ATP + Bicarbonate + 5-amino-1-(5-phospho-D-ribosyl)imidazole => H+ + ADP + Phosphate + 5-phosphoribosyl-5-carboxyaminoimidazole | cytosol | 6.3.4.18 | Lelliottia_amnigena_S20_bc20__testmultiplegenomes.RAST.CDS.37 | -
R_rxn03147: 1 5 Phosphoribosyl 5 amino 4 carboxyimidazole L aspartate ligase ADP forming | ATP + L-Aspartate + 5-amino-1-(5-phospho-D-ribosyl)imidazole-4-carboxylate => H+ + ADP + Phosphate + (S)-2-[5-Amino-1-(5-phospho-D-ribosyl)imidazole-4-carboxamido]succinate | cytosol | 6.3.2.6 | Lelliottia_amnigena_S20_bc20__testmultiplegenomes.RAST.CDS.951 or Lelliottia_amnigena_S20_bc20__testmultiplegenomes.RAST.CDS.949 or Lelliottia_amnigena_S20_bc20__testmultiplegenomes.RAST.CDS.950 | -
R_rxn03483: 2 3 Cyclic GMP 3 nucleotidohydrolase | H2O + 2',3'-Cyclic GMP => H+ + Guanosine 3 phosphate | cytosol | 3.1.4.16 | Lelliottia_amnigena_S20_bc20__testmultiplegenomes.RAST.CDS.5642 or Lelliottia_amnigena_S20_bc20__testmultiplegenomes.RAST.CDS.5643 | -
R_rxn04453: 5 hydroxyisourate amidohydrolase | H2O + 5-Hydroxyisourate => H+ + 5hxudidzcba | cytosol | 3.5.2.17 | Lelliottia_amnigena_S20_bc20__testmultiplegenomes.RAST.CDS.4388 | -
R_rxn04457: R06605 | 5hxudidzcba => CO2 + alltn_R | cytosol | - | unknown gene | -
R_rxn05231: 2 Deoxyadenosine 5 diphosphate oxidized thioredoxin 2 oxidoreductase | ADP + Reduced thioredoxin => H2O + DADP + Oxidized thioredoxin | cytosol | 1.17.4.1 | ((Lelliottia_amnigena_S20_bc20__testmultiplegenomes.RAST.CDS.2456 or Lelliottia_amnigena_S20_bc20__testmultiplegenomes.RAST.CDS.2455) and (Lelliottia_amnigena_S20_bc20__testmultiplegenomes.RAST.CDS.2452 or Lelliottia_amnigena_S20_bc20__testmultiplegenomes.RAST.CDS.2454 or Lelliottia_amnigena_S20_bc20__testmultiplegenomes.RAST.CDS.2453 or Lelliottia_amnigena_S20_bc20__testmultiplegenomes.RAST.CDS.2451) and Lelliottia_amnigena_S20_bc20__testmultiplegenomes.RAST.CDS.2450) or (Lelliottia_amnigena_S20_bc20__testmultiplegenomes.RAST.CDS.1227 or Lelliottia_amnigena_S20_bc20__testmultiplegenomes.RAST.CDS.1228 or Lelliottia_amnigena_S20_bc20__testmultiplegenomes.RAST.CDS.1226) or (Lelliottia_amnigena_S20_bc20__testmultiplegenomes.RAST.CDS.1229 or Lelliottia_amnigena_S20_bc20__testmultiplegenomes.RAST.CDS.1232 or Lelliottia_amnigena_S20_bc20__testmultiplegenomes.RAST.CDS.1230 or Lelliottia_amnigena_S20_bc20__testmultiplegenomes.RAST.CDS.1231) | -
R_rxn05232: 2 Deoxyadenosine 5 triphosphate oxydized thioredoxin 2 oxidoreductase | ATP + Reduced thioredoxin => H2O + DATP + Oxidized thioredoxin | cytosol | 1.17.4.2 | Lelliottia_amnigena_S20_bc20__testmultiplegenomes.RAST.CDS.5573 | -
R_rxn05233: 2 Deoxyguanosine 5 diphosphate oxidized thioredoxin 2 oxidoreductase | GDP + Reduced thioredoxin => H2O + DGDP + Oxidized thioredoxin | cytosol | 1.17.4.1 | (Lelliottia_amnigena_S20_bc20__testmultiplegenomes.RAST.CDS.2450 and (Lelliottia_amnigena_S20_bc20__testmultiplegenomes.RAST.CDS.2453 or Lelliottia_amnigena_S20_bc20__testmultiplegenomes.RAST.CDS.2454 or Lelliottia_amnigena_S20_bc20__testmultiplegenomes.RAST.CDS.2451 or Lelliottia_amnigena_S20_bc20__testmultiplegenomes.RAST.CDS.2452) and (Lelliottia_amnigena_S20_bc20__testmultiplegenomes.RAST.CDS.2456 or Lelliottia_amnigena_S20_bc20__testmultiplegenomes.RAST.CDS.2455)) or Lelliottia_amnigena_S20_bc20__testmultiplegenomes.RAST.CDS.4067 or (Lelliottia_amnigena_S20_bc20__testmultiplegenomes.RAST.CDS.1226 or Lelliottia_amnigena_S20_bc20__testmultiplegenomes.RAST.CDS.1227 or Lelliottia_amnigena_S20_bc20__testmultiplegenomes.RAST.CDS.1228) or (Lelliottia_amnigena_S20_bc20__testmultiplegenomes.RAST.CDS.1229 or Lelliottia_amnigena_S20_bc20__testmultiplegenomes.RAST.CDS.1232 or Lelliottia_amnigena_S20_bc20__testmultiplegenomes.RAST.CDS.1230 or Lelliottia_amnigena_S20_bc20__testmultiplegenomes.RAST.CDS.1231) | -
R_rxn05234: 2 Deoxyguanosine 5 triphosphate oxydized thioredoxin 2 oxidoreductase | GTP + Reduced thioredoxin => H2O + DGTP + Oxidized thioredoxin | cytosol | 1.17.4.2 | Lelliottia_amnigena_S20_bc20__testmultiplegenomes.RAST.CDS.5573 | -
R_rxn00513: ITP phosphohydrolase | H2O + ITP => H+ + Phosphate + IDP | cytosol | 3.6.1.-, 3.6.1.15, 3.6.1.5 | Lelliottia_amnigena_S20_bc20__testmultiplegenomes.RAST.CDS.5356 | -
R_rxn00515: ATP IDP phosphotransferase | ATP + IDP <=> ADP + ITP | cytosol | 2.7.4.6 | Lelliottia_amnigena_S20_bc20__testmultiplegenomes.RAST.CDS.874 | -
R_rxn00514: Inosine 5 triphosphate pyrophosphohydrolase | H2O + ITP => 2 H+ + Diphosphate + IMP | cytosol | 3.6.1.-, 3.6.1.19, 3.6.1.8 | Lelliottia_amnigena_S20_bc20__testmultiplegenomes.RAST.CDS.2897 | -